A KEGG organism pathway
Organism: Thermodesulfobacterium sp. TA1 (Prokaryotes > Bacteria > Thermodesulfobacteriota > Thermodesulfobacterium)
Derived from the reference map by orthology, which does not show that the pathway is active here.

[Reaction sequence 1]
Step 1: Oxaloacetate + Acetyl-CoA <=> Citrate. Citrate + CoA <=> Acetyl-CoA + H2O + Oxaloacetate (R00351, EC 2.3.3.3). Catalysed by citrate (Re)-synthase: F1847_06305.
Step 2: Citrate <=> Isocitrate. Citrate <=> cis-Aconitate + H2O (R01325, EC 4.2.1.3). Catalysed by aconitate hydratase: F1847_06630. Then: Isocitrate <=> cis-Aconitate + H2O (R01900, EC 4.2.1.3). Catalysed by aconitate hydratase: F1847_06630. Alternatively: Citrate <=> Isocitrate (R01324, EC 4.2.1.3). Catalysed by aconitate hydratase: F1847_06630.
Step 3: Isocitrate => 2-Oxoglutarate. Isocitrate + NADP+ <=> Oxalosuccinate + NADPH + H+ (R01899, EC 1.1.1.42). Catalysed by isocitrate dehydrogenase: icd (F1847_03210). Then: Oxalosuccinate <=> 2-Oxoglutarate + CO2 (R00268, EC 1.1.1.42). Catalysed by isocitrate dehydrogenase: icd. Alternatively: Isocitrate + NADP+ <=> 2-Oxoglutarate + CO2 + NADPH + H+ (R00267, EC 1.1.1.42). Catalysed by isocitrate dehydrogenase: icd.

[Reaction sequence 2 (genes listed for only part of it)]
Step 1: Acetyl-CoA + Oxaloacetate <=> Citrate. Reaction R00351 (F1847_06305), as in step 1 of reaction sequence 1.
Step 2: Citrate <=> Isocitrate. Reaction R01325 (F1847_06630), as in step 2 of reaction sequence 1. Then: Reaction R01900 (F1847_06630), as in step 2 of reaction sequence 1. Alternatively: Reaction R01324 (F1847_06630), as in step 2 of reaction sequence 1.
Step 3: Isocitrate => 2-Oxoglutarate. Reaction R01899 (icd), as in step 3 of reaction sequence 1. Then: Reaction R00268 (icd), as in step 3 of reaction sequence 1. Alternatively: Reaction R00267 (icd), as in step 3 of reaction sequence 1.
Step 4: 2-Oxoglutarate + Enzyme N6-(lipoyl)lysine => [Dihydrolipoyllysine-residue succinyltransferase] S-succinyldihydrolipoyllysine. Reaction R00621 then R03316 or R01700. No gene is listed for this step.
Step 5: [Dihydrolipoyllysine-residue succinyltransferase] S-succinyldihydrolipoyllysine <=> Succinyl-CoA + Enzyme N6-(dihydrolipoyl)lysine. Reaction R02570. No gene is listed for this step.
Step 6: Enzyme N6-(dihydrolipoyl)lysine <=> Enzyme N6-(lipoyl)lysine. Reaction R07618. No gene is listed for this step.
* Alternative to steps 4-5: 2-Oxoglutarate <=> Succinyl-CoA. 2 Reduced ferredoxin + Succinyl-CoA + CO2 + 2 H+ <=> 2 Oxidized ferredoxin + 2-Oxoglutarate + CoA (R01197, EC 1.2.7.11, 1.2.7.3). Catalysed by 2-oxoglutarate/2-oxoacid ferredoxin oxidoreductase subunit alpha: vorB (F1847_03150); 2-oxoglutarate/2-oxoacid ferredoxin oxidoreductase subunit beta: F1847_03145; 2-oxoglutarate ferredoxin oxidoreductase subunit delta: F1847_03155; 2-oxoglutarate ferredoxin oxidoreductase subunit gamma: F1847_03140.
Step 7: Succinyl-CoA <=> Succinate. Reaction R00405 or R00432 or R00727 or R10343. No gene is listed for this step.
Step 8: Succinate <=> Fumarate. Reaction R02164. No gene is listed for this step.
Step 9: Fumarate <=> (S)-Malate. (S)-Malate <=> Fumarate + H2O (R01082, EC 4.2.1.2). Catalysed by fumarate hydratase subunit alpha: F1847_09090; fumarate hydratase subunit beta: F1847_06735.
Step 10: (S)-Malate <=> Oxaloacetate. (S)-Malate + NAD+ <=> Oxaloacetate + NADH + H+ (R00342, EC 1.1.1.37). Catalysed by malate dehydrogenase: mdh (F1847_01645).

[Further reactions]
* Pyruvate <=> Acetyl-CoA. 2 Reduced ferredoxin + Acetyl-CoA + CO2 + 2 H+ <=> 2 Oxidized ferredoxin + Pyruvate + CoA (R01196, EC 1.2.7.1, 1.2.7.11). Catalysed by pyruvate ferredoxin oxidoreductase alpha subunit: porA (F1847_05445), porA (F1847_08360); pyruvate ferredoxin oxidoreductase beta subunit: F1847_05450, F1847_08365; pyruvate ferredoxin oxidoreductase delta subunit: F1847_05440, F1847_08355; pyruvate ferredoxin oxidoreductase gamma subunit: F1847_05435, F1847_08350; 2-oxoglutarate/2-oxoacid ferredoxin oxidoreductase subunit alpha: vorB; 2-oxoglutarate/2-oxoacid ferredoxin oxidoreductase subunit beta: F1847_03145.
* Pyruvate => Oxaloacetate. ATP + Pyruvate + HCO3- <=> ADP + Orthophosphate + Oxaloacetate (R00344, EC 6.4.1.1). Catalysed by pyruvate carboxylase: F1847_06445.

The pathway described above: Citrate cycle (TCA cycle) - Thermodesulfobacterium sp. TA1
KEGG pathway thet00020
Class: Metabolism > Carbohydrate metabolism

[Modules complete in this genome]
* Citrate cycle, first carbon oxidation, oxaloacetate => 2-oxoglutarate (M00010)
* Pyruvate oxidation, pyruvate => acetyl-CoA (M00307)
